MapMan bin: Protein modification > glycosylation > N-linked glycosylation > dolichol-phosphate-linked oligosaccharide precursor assembly
Species: Physcomitrium patens
Database: MapMan bin assignment (PLAZA 5.0)
Identifier: 18.1.1.4
Parent bin: Protein modification > glycosylation > N-linked glycosylation
Child terms with annotated genes: Protein modification > glycosylation > N-linked glycosylation > dolichol-phosphate-linked oligosaccharide precursor assembly > UDP-N-acetylglucosamine-phosphate transferase (ALG7) (1); Protein modification > glycosylation > N-linked glycosylation > dolichol-phosphate-linked oligosaccharide precursor assembly > alpha-1,3-glucosyltransferase (ALG8) (1); Protein modification > glycosylation > N-linked glycosylation > dolichol-phosphate-linked oligosaccharide precursor assembly > alpha-1,2 glucosyltransferase (ALG10) (1); Protein modification > glycosylation > N-linked glycosylation > dolichol-phosphate-linked oligosaccharide precursor assembly > flippase (RFT1) (1); Protein modification > glycosylation > N-linked glycosylation > dolichol-phosphate-linked oligosaccharide precursor assembly > ALG13-ALG14 UDP-N-acetylglucosamine transferase heterodimer (2); Protein modification > glycosylation > N-linked glycosylation > dolichol-phosphate-linked oligosaccharide precursor assembly > beta-1,4-mannosyl-transferase (ALG1) (1); Protein modification > glycosylation > N-linked glycosylation > dolichol-phosphate-linked oligosaccharide precursor assembly > alpha-1,3/1,6-mannosyltransferase (ALG2) (1); Protein modification > glycosylation > N-linked glycosylation > dolichol-phosphate-linked oligosaccharide precursor assembly > alpha-1,2-mannosyltransferase (ALG11) (1); Protein modification > glycosylation > N-linked glycosylation > dolichol-phosphate-linked oligosaccharide precursor assembly > alpha-1,6 mannosyltransferase (ALG12) (1); Protein modification > glycosylation > N-linked glycosylation > dolichol-phosphate-linked oligosaccharide precursor assembly > alpha-1,3-mannosyltransferase (ALG3) (1); Protein modification > glycosylation > N-linked glycosylation > dolichol-phosphate-linked oligosaccharide precursor assembly > alpha-1,2-mannosyltransferase (ALG9) (1); Protein modification > glycosylation > N-linked glycosylation > dolichol-phosphate-linked oligosaccharide precursor assembly > alpha-1,3-glucosyltransferase (ALG6) (1)

Protein modification > glycosylation > N-linked glycosylation > dolichol-phosphate-linked oligosaccharide precursor assembly > UDP-N-acetylglucosamine-phosphate transferase (ALG7) (1):
- LOC112279140 (uncharacterized LOC112279140)

Protein modification > glycosylation > N-linked glycosylation > dolichol-phosphate-linked oligosaccharide precursor assembly > alpha-1,3-glucosyltransferase (ALG8) (1):
LOC141044364

Protein modification > glycosylation > N-linked glycosylation > dolichol-phosphate-linked oligosaccharide precursor assembly > alpha-1,2 glucosyltransferase (ALG10) (1):
- LOC112280910 (dol-P-Glc:Glc(2)Man(9)GlcNAc(2)-PP-Dol alpha-1,2-glucosyltransferase)

Protein modification > glycosylation > N-linked glycosylation > dolichol-phosphate-linked oligosaccharide precursor assembly > flippase (RFT1) (1):
LOC112295169

Protein modification > glycosylation > N-linked glycosylation > dolichol-phosphate-linked oligosaccharide precursor assembly > ALG13-ALG14 UDP-N-acetylglucosamine transferase heterodimer (2):
LOC112289050, LOC112293228

Protein modification > glycosylation > N-linked glycosylation > dolichol-phosphate-linked oligosaccharide precursor assembly > beta-1,4-mannosyl-transferase (ALG1) (1):
LOC112275208

Protein modification > glycosylation > N-linked glycosylation > dolichol-phosphate-linked oligosaccharide precursor assembly > alpha-1,3/1,6-mannosyltransferase (ALG2) (1):
LOC112289303

Protein modification > glycosylation > N-linked glycosylation > dolichol-phosphate-linked oligosaccharide precursor assembly > alpha-1,2-mannosyltransferase (ALG11) (1):
LOC112290918

Protein modification > glycosylation > N-linked glycosylation > dolichol-phosphate-linked oligosaccharide precursor assembly > alpha-1,6 mannosyltransferase (ALG12) (1):
LOC112295252

Protein modification > glycosylation > N-linked glycosylation > dolichol-phosphate-linked oligosaccharide precursor assembly > alpha-1,3-mannosyltransferase (ALG3) (1):
LOC112287567

Protein modification > glycosylation > N-linked glycosylation > dolichol-phosphate-linked oligosaccharide precursor assembly > alpha-1,2-mannosyltransferase (ALG9) (1):
- LOC112283768 (alpha-1,2-mannosyltransferase ALG9)

Protein modification > glycosylation > N-linked glycosylation > dolichol-phosphate-linked oligosaccharide precursor assembly > alpha-1,3-glucosyltransferase (ALG6) (1):
LOC112295718
